fatty acid α-oxidation I

Organism: Zea mays Oh7B
Source: MaizeGDB_E2P2_Oh7B E2P2 pathway table (computationally predicted pathway/genome database)

Identifier: PWY-2501
Synonyms: fatty acid α-oxidation
Pathway class: Fatty Acid Degradation
Evidence in the reference record: experimental
References: PMID 12432929, 10938370, 10455113, 14522973, 12060227

Summary (from the reference record of this pathway):
Although β-oxidation is the major route for fatty acid degradation, fatty acids can also be subject to α- and ω-oxidation. In α-oxidation, a fatty acid is oxidized at the α-position (C-2) to give rise to a 2-hydroperoxy fatty acid. 2-hydroperoxy fatty acids are chemically unstable and are quickly converted to chain-shortened (by one carbon) fatty aldehydes through decarboxylation, or to 2-hydroxy fatty acids. The chain-shortened fatty aldehydes are further oxidized to free fatty acids which can enter the next round of α-oxidation. The conversion of the intermediate 2(R)-hydroperoxy fatty acids to 2(R)-hydroxy fatty acids may be spontaneous or catalyzed by a peroxidase[PMID 12432929]. The 70 kDa subunit of pea α-dioxygenase was shown possess such a peroxidase activity[PMID 10938370]. Similarly, the conversion of the chain-shortened aldehydes to corresponding fatty acids may be spontaneous or catalyzed by a NAD+ oxidoreductase. The 50 kDa subunit of pea α-dioxygenase was shown to have an aldehyde dehydrogenase activity with NAD+. Both polysaturated and unsaturated fatty acids are effective substrates in the pathway. Among the tested ones are laurate, palmitate, stearate, oleate, linoleate, linolenate, and arachidonate. In animal and human, α-oxidation is important to degrade β-methyl branched fatty acids which cannot be degraded through β-oxidation. The physiological role of fatty acid α-oxidation in plants is not clear. It is expected to be involved in chlorophyll/phytol degradation. It has also been suggested that the pathway may be related to seed germination (in the case of pea where α-dioxygenase is induced only during seed germination[PMID 10938370]) and plant response to wounding and plant-pathogen interactions (in the case of tobacco and Arabidopsis where α-dioxygenase is induced upon pathogen attack[PMID 14522973][PMID 12060227]).

Reaction steps:
1. a 2,3,4-saturated fatty acid + dioxygen => a (2R)-2-hydroperoxyfatty acid (EC 1.13.11; RXN-4121)
   no enzyme is linked to this step in the database
   follows step 3
2. a (2R)-2-hydroperoxyfatty acid + H+ => a fatty aldehyde + CO2 + H2O (RXN-4122; spontaneous)
3. a fatty aldehyde + NAD+ + H2O => a fatty acid + NADH + 2 H+ (EC 1.2.1.3; RXN-4142)
   enzyme: aldehyde dehydrogenase (NAD(+)), encoded by Zm00038ab192810, Zm00038ab338920, Zm00038ab396260
4. a (2R)-2-hydroperoxyfatty acid => a 2(R)-hydroxy fatty acid (RXN-4141)
   no enzyme is linked to this step in the database
   follows step 1

Genes (3): Zm00038ab192810, Zm00038ab338920, Zm00038ab396260
